Pathway: Glycolysis / Gluconeogenesis - Candidatus Pantoea soli
KEGG pathway pdis00010
Organism: Candidatus Pantoea soli (Prokaryotes > Bacteria > Enterobacteria > Pantoea)
Derived from the reference map by orthology, which does not show that the pathway is active here.
Class: Metabolism > Carbohydrate metabolism

Glycolysis (Embden-Meyerhof pathway), glucose => pyruvate (module M00001, complete in this genome)
1) alpha-D-Glucose => alpha-D-Glucose 6-phosphate. ATP + alpha-D-Glucose <=> ADP + alpha-D-Glucose 6-phosphate (R01786, EC 2.7.1.2). Catalysed by glucokinase: D8B20_12135.
2) alpha-D-Glucose 6-phosphate <=> D-Fructose 6-phosphate (R13199, EC 5.3.1.9). Catalysed by glucose-6-phosphate isomerase: D8B20_01140.
3) D-Fructose 6-phosphate => D-Fructose 1,6-bisphosphate. ATP + D-Fructose 6-phosphate <=> ADP + D-Fructose 1,6-bisphosphate (R00756, EC 2.7.1.11). Catalysed by 6-phosphofructokinase 1: D8B20_08200, pfkA (D8B20_16865).
4) D-Fructose 1,6-bisphosphate <=> Glycerone phosphate + D-Glyceraldehyde 3-phosphate (R01068, EC 4.1.2.13). Catalysed by fructose-bisphosphate aldolase, class II: D8B20_08215, D8B20_10710, D8B20_14115.
5) Glycerone phosphate <=> D-Glyceraldehyde 3-phosphate. D-Glyceraldehyde 3-phosphate <=> Glycerone phosphate (R01015, EC 5.3.1.1). Catalysed by triosephosphate isomerase (TIM): D8B20_16850.
6) D-Glyceraldehyde 3-phosphate <=> 3-Phospho-D-glyceroyl phosphate. D-Glyceraldehyde 3-phosphate + Orthophosphate + NAD+ <=> 3-Phospho-D-glyceroyl phosphate + NADH + H+ (R01061, EC 1.2.1.12). Catalysed by glyceraldehyde 3-phosphate dehydrogenase (phosphorylating): D8B20_09420, gap (D8B20_10095).
7) 3-Phospho-D-glyceroyl phosphate <=> 3-Phospho-D-glycerate. ATP + 3-Phospho-D-glycerate <=> ADP + 3-Phospho-D-glyceroyl phosphate (R01512, EC 2.7.2.3). Catalysed by phosphoglycerate kinase: D8B20_14120.
8) 3-Phospho-D-glycerate <=> 2-Phospho-D-glycerate. 2-Phospho-D-glycerate <=> 3-Phospho-D-glycerate (R01518, EC 5.4.2.11). Catalysed by 2,3-bisphosphoglycerate-dependent phosphoglycerate mutase: D8B20_05480, D8B20_21140; 2,3-bisphosphoglycerate-dependent phosphoglycerate mutase: gpmB (D8B20_02995).
9) 2-Phospho-D-glycerate <=> Phosphoenolpyruvate. 2-Phospho-D-glycerate <=> Phosphoenolpyruvate + H2O (R00658, EC 4.2.1.11). Catalysed by enolase 1/2/3: D8B20_13615, D8B20_21145.
10) Phosphoenolpyruvate => Pyruvate. ATP + Pyruvate <=> ADP + Phosphoenolpyruvate (R00200, EC 2.7.1.40). Catalysed by pyruvate kinase: pykF (D8B20_07725), pyk (D8B20_09785).

Gluconeogenesis, oxaloacetate => fructose-6P (module M00003, complete in this genome)
1) Oxaloacetate => Phosphoenolpyruvate. ATP + Oxaloacetate <=> ADP + Phosphoenolpyruvate + CO2 (R00341, EC 4.1.1.49). Catalysed by phosphoenolpyruvate carboxykinase (ATP): pckA (D8B20_16100).
2) Phosphoenolpyruvate <=> 2-Phospho-D-glycerate. Reaction R00658 (D8B20_13615, D8B20_21145), as in step 9 of module M00001.
3) 2-Phospho-D-glycerate <=> 3-Phospho-D-glycerate. Reaction R01518 (D8B20_05480, D8B20_21140, gpmB), as in step 8 of module M00001.
4) 3-Phospho-D-glycerate <=> 3-Phospho-D-glyceroyl phosphate. Reaction R01512 (D8B20_14120), as in step 7 of module M00001.
5) 3-Phospho-D-glyceroyl phosphate <=> D-Glyceraldehyde 3-phosphate. Reaction R01061 (D8B20_09420, gap), as in step 6 of module M00001.
6) D-Glyceraldehyde 3-phosphate <=> Glycerone phosphate. Reaction R01015 (D8B20_16850), as in step 5 of module M00001.
7) Glycerone phosphate + D-Glyceraldehyde 3-phosphate <=> D-Fructose 1,6-bisphosphate. Reaction R01068 (D8B20_08215, D8B20_10710, D8B20_14115), as in step 4 of module M00001.
8) D-Fructose 1,6-bisphosphate => D-Fructose 6-phosphate. D-Fructose 1,6-bisphosphate + H2O <=> D-Fructose 6-phosphate + Orthophosphate (R00762, EC 3.1.3.11). Catalysed by fructose-1,6-bisphosphatase II: glpX (D8B20_16830); fructose-1,6-bisphosphatase I: D8B20_15185.

Pyruvate oxidation, pyruvate => acetyl-CoA (module M00307, complete in this genome)
1) Pyruvate + Thiamin diphosphate => 2-(alpha-Hydroxyethyl)thiamine diphosphate. Pyruvate + Thiamin diphosphate <=> 2-(alpha-Hydroxyethyl)thiamine diphosphate + CO2 (R00014, EC 1.2.4.1). Catalysed by pyruvate dehydrogenase E1 component: aceE (D8B20_03420).
2) 2-(alpha-Hydroxyethyl)thiamine diphosphate + Enzyme N6-(lipoyl)lysine <=> [Dihydrolipoyllysine-residue acetyltransferase] S-acetyldihydrolipoyllysine + Thiamin diphosphate (R03270, EC 1.2.4.1). Catalysed by pyruvate dehydrogenase E1 component: aceE.
3) [Dihydrolipoyllysine-residue acetyltransferase] S-acetyldihydrolipoyllysine <=> Acetyl-CoA + Enzyme N6-(dihydrolipoyl)lysine. Acetyl-CoA + Enzyme N6-(dihydrolipoyl)lysine <=> CoA + [Dihydrolipoyllysine-residue acetyltransferase] S-acetyldihydrolipoyllysine (R02569, EC 2.3.1.12). Catalysed by pyruvate dehydrogenase E2 component (dihydrolipoyllysine-residue acetyltransferase): D8B20_03425.
- Alternative to steps 1-3: Pyruvate => Acetyl-CoA. Pyruvate + CoA + NAD+ <=> Acetyl-CoA + CO2 + NADH + H+ (R00209, EC 1.2.1.104). Catalysed by pyruvate dehydrogenase E1 component: aceE; dihydrolipoyl dehydrogenase: lpdA (D8B20_03430); pyruvate dehydrogenase E2 component (dihydrolipoyllysine-residue acetyltransferase): D8B20_03425.
4) Enzyme N6-(dihydrolipoyl)lysine <=> Enzyme N6-(lipoyl)lysine. Enzyme N6-(dihydrolipoyl)lysine + NAD+ <=> Enzyme N6-(lipoyl)lysine + NADH + H+ (R07618, EC 1.8.1.4). Catalysed by dihydrolipoyl dehydrogenase: lpdA.

Further reactions
- alpha-D-Glucose <=> beta-D-Glucose (R01602, EC 5.1.3.3). Catalysed by aldose 1-epimerase: galM (D8B20_05485).
- beta-D-Glucose => beta-D-Glucose 6-phosphate. ATP + beta-D-Glucose <=> ADP + beta-D-Glucose 6-phosphate (R01600, EC 2.7.1.2). Catalysed by glucokinase: D8B20_12135.
- alpha-D-Glucose 6-phosphate <=> beta-D-Glucose 6-phosphate (R02739, EC 5.1.3.15, 5.3.1.9). Catalysed by glucose-6-phosphate 1-epimerase: D8B20_09425; glucose-6-phosphate isomerase: D8B20_01140.
- alpha-D-Glucose 6-phosphate <=> beta-D-Fructose 6-phosphate (R02740, EC 5.3.1.9). Catalysed by glucose-6-phosphate isomerase: D8B20_01140.
- Pyruvate <=> Phosphoenolpyruvate. ATP + Pyruvate + H2O <=> AMP + Phosphoenolpyruvate + Orthophosphate (R00199, EC 2.7.9.2). Catalysed by pyruvate, water dikinase: D8B20_07660.
- Acetate => Acetyl-CoA. ATP + Acetate + CoA <=> AMP + Diphosphate + Acetyl-CoA (R00235, EC 6.2.1.1). Catalysed by acetyl-CoA synthetase: acs (D8B20_01595).
- Acetaldehyde <=> Acetate. Acetaldehyde + NADP+ + H2O <=> Acetate + NADPH + H+ (R00711, EC 1.2.1.-). Catalysed by aldehyde dehydrogenase: D8B20_04510, D8B20_07255.
- Ethanol <=> Acetaldehyde. Ethanol + NADP+ <=> Acetaldehyde + NADPH + H+ (R00746, EC 1.1.1.2). Catalysed by alcohol/geraniol dehydrogenase (NADP+): D8B20_19355; alcohol dehydrogenase (NADP+): D8B20_01490, D8B20_17595.
- Ethanol <=> Acetaldehyde. Ethanol + NAD+ <=> Acetaldehyde + NADH + H+ (R00754, EC 1.1.1.1). Catalysed by S-(hydroxymethyl)glutathione dehydrogenase / alcohol dehydrogenase: D8B20_11345; acetaldehyde dehydrogenase / alcohol dehydrogenase: D8B20_09305; alcohol dehydrogenase, propanol-preferring: adhP (D8B20_04515).
- D-Glucose 1-phosphate => alpha-D-Glucose. D-Glucose 1-phosphate + H2O <=> alpha-D-Glucose + Orthophosphate (R00947, EC 3.1.3.10). Catalysed by glucose-1-phosphatase: D8B20_06540; glucose-1-phosphatase: D8B20_17175.
- D-Glucose 1-phosphate <=> alpha-D-Glucose 6-phosphate (R00959, EC 5.4.2.2). Catalysed by phosphoglucomutase: D8B20_05255.
- D-Glucose => alpha-D-Glucose 6-phosphate. Protein N(pi)-phospho-L-histidine + D-Glucose <=> Protein histidine + alpha-D-Glucose 6-phosphate (R02738, EC 2.7.1.199). Catalysed by sugar PTS system EIIA component: D8B20_12295; glucose PTS system EIICB or EIICBA component: D8B20_06975; maltose/glucose PTS system EIICB component: D8B20_09050, D8B20_16285.
- Salicin => Salicin 6-phosphate. Protein N(pi)-phospho-L-histidine + Salicin <=> Protein histidine + Salicin 6-phosphate (R04394, EC 2.7.1.-). Catalysed by beta-glucoside (arbutin/salicin/cellobiose) PTS system EIICB component: D8B20_18870; sugar PTS system EIIA component: D8B20_12295.
- Salicin 6-phosphate => beta-D-Glucose 6-phosphate. Salicin 6-phosphate + H2O <=> Salicyl alcohol + beta-D-Glucose 6-phosphate (R05134, EC 3.2.1.86). Catalysed by 6-phospho-beta-glucosidase: D8B20_04175, D8B20_14000, D8B20_18875.
- Arbutin => Arbutin 6-phosphate. Protein N(pi)-phospho-L-histidine + Arbutin <=> Protein histidine + Arbutin 6-phosphate (R05132, EC 2.7.1.-). Catalysed by beta-glucoside (arbutin/salicin/cellobiose) PTS system EIICB component: D8B20_18870; sugar PTS system EIIA component: D8B20_12295.
- Arbutin 6-phosphate => beta-D-Glucose 6-phosphate. Arbutin 6-phosphate + H2O <=> Hydroquinone + beta-D-Glucose 6-phosphate (R05133, EC 3.2.1.86). Catalysed by 6-phospho-beta-glucosidase: D8B20_04175, D8B20_14000, D8B20_18875.

Other genes on the map
- D8B20_01665: cytochrome c [K06150; EC 1.1.99.3]

Modules complete in this genome
- Glycolysis, core module involving three-carbon compounds (M00002)
- Gluconeogenesis, oxaloacetate => fructose-6P (M00003)
- Glycolysis (Embden-Meyerhof pathway), glucose => pyruvate (M00001)
- Pyruvate oxidation, pyruvate => acetyl-CoA (M00307)
